MapMan bin: Multi-process regulation > YDA-MAPK signalling module
Species: Spirodela polyrhiza
Database: MapMan bin assignment (MapMan store resource 545)
Identifier: 27.14
Parent bin: Multi-process regulation
Child terms with annotated genes: Multi-process regulation > YDA-MAPK signalling module > MAP3K kinase (YDA) (1); Multi-process regulation > YDA-MAPK signalling module > MAP2K kinase (MKK4/5) (2); Multi-process regulation > YDA-MAPK signalling module > MAPK kinase (MPK3/6) (1)

Multi-process regulation > YDA-MAPK signalling module > MAP3K kinase (YDA) (1):
- spipo24g0030800

Multi-process regulation > YDA-MAPK signalling module > MAP2K kinase (MKK4/5) (2):
spipo12g0053200, spipo28g0018300

Multi-process regulation > YDA-MAPK signalling module > MAPK kinase (MPK3/6) (1):
spipo14g0031100
